Bile acid metabolism in Campylobacter showae RM3277
Subsystem of AGORA2 Campylobacter showae RM3277, a genome-scale metabolic model of Campylobacter showae RM3277, version 2.01. It holds 3 reactions and 1 gene.

- 7alpha,12alpha-Dihydroxy-3-oxochol-4-enoate ⇌ H2O + 12alpha-Hydroxy-3-oxochola-4,6-dienoate in the cytosol. 7alpha,12alpha-dihydroxy-3-oxochol-4-enoate hydro-lyase, encoded by eno [WP_004321047.1].
- Glycodeoxycholic Acid + H2O → deoxycholic acid + Glycine + H+ in the periplasm. Glycodeoxycholate hydrolysis by bile salt hydrolase (EC 3.5.1.24), periplasmatic, no gene assigned.
- H2O + Taurodeoxycholic acid → deoxycholic acid + Taurine in the periplasm. Taurodeoxycholate hydrolysis by bile salt hydrolase (EC 3.5.1.24), periplasmatic, no gene assigned.